Organism: Brassica napus
Source: MapMan bin assignment (PLAZA 5.0)

Genes assigned to this bin (4):
C03p22650, A05p10640, C04p13740, A03p19410

MapMan bin: Cell wall organisation > pectin > rhamnogalacturonan I > biosynthesis > 1,5-alpha-arabinosyltransferase
Identifier: 21.3.2.1.2
Parent bin: Cell wall organisation > pectin > rhamnogalacturonan I > biosynthesis
